UMP biosynthesis via salvage pathway in Staphylococcus simiae CCM 7213 = CCUG 51256

Class: Pyrimidine metabolism. Proteins placed by automatic annotation (unreviewed entries).

Sub-pathway: UMP from uracil
Step 1 of 1: uracil phosphoribosyltransferase (EC 2.4.2.9). Genes: upp (SS7213T_10584, G5JKV5)
  UMP + diphosphate = 5-phospho-alpha-D-ribose 1-diphosphate + uracil [RHEA:13017]

Sub-pathway: UMP from uridine
Step 1 of 1: uridine/cytidine kinase (EC 2.7.1.48). Genes: udk (SS7213T_13072, G5JM91)
  cytidine + ATP = CMP + ADP + H(+) [RHEA:24674]
  uridine + ATP = UMP + ADP + H(+) [RHEA:16825]
